Organism: Leptospira harrisiae. Proteins placed by automatic annotation (unreviewed entries).

Sub-pathway: adenosylcobalamin from cob(II)yrinate a,c-diamide
Step 2 of 7: corrinoid adenosyltransferase (EC 2.5.1.17). Genes: CH364_08270 (A0A2N0APD7)
  2 cob(II)alamin + reduced [electron-transfer flavoprotein] + 2 ATP = 2 adenosylcob(III)alamin + 2 triphosphate + oxidized [electron-transfer flavoprotein] + 3 H(+) [RHEA:28671]
  2 cob(II)yrinate a,c diamide + reduced [electron-transfer flavoprotein] + 2 ATP = 2 adenosylcob(III)yrinate a,c-diamide + 2 triphosphate + oxidized [electron-transfer flavoprotein] + 3 H(+) [RHEA:11528]
Step 7 of 7: adenosylcobinamide-GDP ribazoletransferase (EC 2.7.8.26). Genes: cobS (CH364_17640, A0A2N0AFP2)
  alpha-ribazole 5'-phosphate + adenosylcob(III)inamide-GDP = adenosylcob(III)alamin 5'-phosphate + GMP + H(+) [RHEA:23560]
  alpha-ribazole + adenosylcob(III)inamide-GDP = adenosylcob(III)alamin + GMP + H(+) [RHEA:16049]

Pathway: adenosylcobalamin biosynthesis (cofactor biosynthesis) in Leptospira harrisiae.
